L-tryptophan biosynthesis in Moraxella lacunata

Class: Amino-acid biosynthesis. Proteins placed by automatic annotation (unreviewed entries).

Sub-pathway: L-tryptophan from chorismate
Step 2 of 5: anthranilate phosphoribosyltransferase (EC 2.4.2.18). Genes: trpD2 (NCTC7911_00522, A0A378QF79)
  N-(5-phospho-beta-D-ribosyl)anthranilate + diphosphate = 5-phospho-alpha-D-ribose 1-diphosphate + anthranilate [RHEA:11768]
Step 3 of 5: phosphoribosylanthranilate isomerase (EC 5.3.1.24). Genes: trpF (NCTC7911_01837, A0A378QIW7)
  N-(5-phospho-beta-D-ribosyl)anthranilate = 1-(2-carboxyphenylamino)-1-deoxy-D-ribulose 5-phosphate [RHEA:21540]
Step 4 of 5: indole-3-glycerol-phosphate synthase (EC 4.1.1.48). Genes: trpC (NCTC7911_00521, A0A378QE05)
  1-(2-carboxyphenylamino)-1-deoxy-D-ribulose 5-phosphate + H(+) = (1S,2R)-1-C-(indol-3-yl)glycerol 3-phosphate + CO2 + H2O [RHEA:23476]
Step 5 of 5: tryptophan synthase (EC 4.2.1.20). Genes: trpB (NCTC7911_01833, A0A378QHS1), trpA (NCTC7911_01831, A0A378QJD6)
  (1S,2R)-1-C-(indol-3-yl)glycerol 3-phosphate + L-serine = D-glyceraldehyde 3-phosphate + L-tryptophan + H2O [RHEA:10532]
